# Protein homeostasis > ubiquitin-proteasome system > 26S proteasome > 19S regulatory particle > non-ATPase components > regulatory component RPN9

Organism: Aegilops tauschii
Source: MapMan bin assignment (PLAZA 5.0)

Genes assigned to this bin (2):
- AET2Gv20981100
- AET1Gv20508600

Identifier: 19.2.5.2.2.8
Parent bin: Protein homeostasis > ubiquitin-proteasome system > 26S proteasome > 19S regulatory particle > non-ATPase components
